# Starch and sucrose metabolism - Aureimonas altamirensis
KEGG pathway aalm00500
Organism: Aureimonas altamirensis (Prokaryotes > Bacteria > Alphaproteobacteria > Aureimonas)
Derived from the reference map by orthology, which does not show that the pathway is active here.
Only part of this genome's gene assignments is listed here.
Class: Metabolism > Carbohydrate metabolism

Trehalose biosynthesis, D-glucose-1P => trehalose (module M00565, complete in this genome)
1. D-Glucose 1-phosphate => ADP-glucose. ATP + D-Glucose 1-phosphate <=> Diphosphate + ADP-glucose (R00948, EC 2.7.7.27). Catalysed by glucose-1-phosphate adenylyltransferase: glgC (LUX29_07760).
2. ADP-glucose => Amylose. ADP-glucose + Amylose <=> ADP + Amylose (R02421, EC 2.4.1.21). Catalysed by starch synthase: glgA (LUX29_07755).
3. Amylose <=> Starch (R02110, EC 2.4.1.18). Catalysed by 1,4-alpha-glucan branching enzyme: glgB (LUX29_06690).
4. Starch => Maltodextrin. Starch + n H2O <=> (n+1) Maltodextrin (R11261, EC 3.2.1.68). Catalysed by isoamylase: glgX (LUX29_07955).
5. Maltodextrin <=> 1-alpha-D-[(1->4)-alpha-D-Glucosyl](n-1)-alpha-D-glucopyranoside (R01824, EC 5.4.99.15). Catalysed by (1->4)-alpha-D-glucan 1-alpha-D-glucosylmutase: treY (LUX29_20815).
6. 1-alpha-D-[(1->4)-alpha-D-Glucosyl](n-1)-alpha-D-glucopyranoside => alpha,alpha-Trehalose. 1-alpha-D-[(1->4)-alpha-D-Glucosyl](n-1)-alpha-D-glucopyranoside + H2O <=> alpha,alpha-Trehalose + Maltodextrin (R11256, EC 3.2.1.141). Catalysed by maltooligosyltrehalose trehalohydrolase: treZ (LUX29_20830).

Further reactions
* D-Glucose 1-phosphate => UDP-glucose. UTP + D-Glucose 1-phosphate <=> Diphosphate + UDP-glucose (R00289, EC 2.7.7.9). Catalysed by UTP--glucose-1-phosphate uridylyltransferase: galU (LUX29_08805).
* Starch => D-Glucose 1-phosphate. Starch + Orthophosphate <=> Amylose + D-Glucose 1-phosphate (R02111, EC 2.4.1.1). Catalysed by 4-alpha-glucanotransferase: malQ (LUX29_20820); glycogen debranching enzyme: glgX (LUX29_07740).
* D-Glucose => D-Glucose 6-phosphate. ATP + D-Glucose <=> ADP + D-Glucose 6-phosphate (R00299, EC 2.7.1.2). Catalysed by glucokinase: LUX29_21970.
* D-Glucose 6-phosphate <=> D-Fructose 6-phosphate (R00771, EC 5.3.1.9). Catalysed by glucose-6-phosphate isomerase: pgi (LUX29_07770).
* alpha,alpha'-Trehalose 6-phosphate => alpha,alpha-Trehalose. alpha,alpha'-Trehalose 6-phosphate + H2O <=> alpha,alpha-Trehalose + Orthophosphate (R02778, EC 3.1.3.12). Catalysed by trehalose 6-phosphate phosphatase: otsB (LUX29_01240).
* Starch <=> Dextrin + Maltose (R02112, EC 3.2.1.1). Catalysed by maltose alpha-D-glucosyltransferase / alpha-amylase: treS (LUX29_06685).
* Maltose <=> alpha,alpha-Trehalose (R01557, EC 5.4.99.16). Catalysed by maltose alpha-D-glucosyltransferase / alpha-amylase: treS.
* Maltose => D-Glucose + Amylose. Amylose + n D-Glucose <=> n Maltose (R05196, EC 2.4.1.25). Catalysed by 4-alpha-glucanotransferase: malQ.
* Maltodextrin => Maltose. Maltodextrin + H2O <=> Maltose (R11262, EC 3.2.1.1). Catalysed by maltose alpha-D-glucosyltransferase / alpha-amylase: treS.
* UDP-glucose => Cellulose. UDP-glucose + Cellulose <=> UDP + Cellulose (R02889, EC 2.4.1.12). Catalysed by cellulose synthase (UDP-forming): bcsA (LUX29_02415).

Modules complete in this genome
* Trehalose biosynthesis, D-glucose-1P => trehalose (M00565)
* Glycogen degradation, glycogen => glucose-6P (M00855)
* Glycogen biosynthesis, glucose-1P => glycogen/starch (M00854)
